L-leucine biosynthesis in Candidatus Kinetoplastidibacterium kentomonadis

Class: Amino-acid biosynthesis. Proteins placed by automatic annotation (unreviewed entries).

Sub-pathway: L-leucine from 3-methyl-2-oxobutanoate
Step 1 of 4: 2-isopropylmalate synthase (EC 2.3.3.13). Genes: leuA (CKSOR_00009, A0A3Q8EXW1)
  3-methyl-2-oxobutanoate + acetyl-CoA + H2O = (2S)-2-isopropylmalate + CoA + H(+) [RHEA:21524]
Step 2 of 4: 3-isopropylmalate dehydratase (EC 4.2.1.33). Genes: leuC (CKSOR_00210, A0A3Q8F6D8), leuD1 (CKSOR_00211, A0A3S7J9J1)
  (2R,3S)-3-isopropylmalate = (2S)-2-isopropylmalate [RHEA:32287]
Step 3 of 4: 3-isopropylmalate dehydrogenase (EC 1.1.1.85). Genes: leuB (CKSOR_00212, A0A3Q8EWT9)
  (2R,3S)-3-isopropylmalate + NAD(+) = 4-methyl-2-oxopentanoate + CO2 + NADH [RHEA:32271]
